Glyoxylate and dicarboxylate metabolism - Candidatus Paracaedimonas acanthamoebae
KEGG pathway caq00630
Organism: Candidatus Paracaedimonas acanthamoebae (Prokaryotes > Bacteria > Alphaproteobacteria > Paracaedimonas)
Derived from the reference map by orthology, which does not show that the pathway is active here.
Class: Metabolism > Carbohydrate metabolism

## Glyoxylate cycle (module M00012, partly present)
(1) Acetyl-CoA + Oxaloacetate <=> Citrate. Citrate + CoA <=> Acetyl-CoA + H2O + Oxaloacetate (R00351, EC 2.3.3.1). Catalysed by citrate synthase: gltA (IM40_05480).
(2) Citrate <=> cis-Aconitate. Citrate <=> cis-Aconitate + H2O (R01325, EC 4.2.1.3). Catalysed by aconitate hydratase A / 2-methylisocitrate dehydratase: IM40_07660.
(3) cis-Aconitate <=> Isocitrate. Isocitrate <=> cis-Aconitate + H2O (R01900, EC 4.2.1.3). Catalysed by aconitate hydratase A / 2-methylisocitrate dehydratase: IM40_07660.
(4) Isocitrate => Glyoxylate. Reaction R00479. No gene is listed for this step.
(5) Acetyl-CoA + Glyoxylate => (S)-Malate. Reaction R00472 or R00473 then R10612. No gene is listed for this step.
(6) (S)-Malate <=> Oxaloacetate. (S)-Malate + NAD+ <=> Oxaloacetate + NADH + H+ (R00342, EC 1.1.1.37). Catalysed by malate dehydrogenase: IM40_07240.

## Further reactions
* Acetyl-CoA => Acetoacetyl-CoA. 2 Acetyl-CoA <=> CoA + Acetoacetyl-CoA (R00238, EC 2.3.1.9). Catalysed by acetyl-CoA C-acetyltransferase: IM40_05760.
* Acetoacetyl-CoA => (R)-3-Hydroxybutanoyl-CoA. (R)-3-Hydroxybutanoyl-CoA + NADP+ <=> Acetoacetyl-CoA + NADPH + H+ (R01977, EC 1.1.1.36). Catalysed by acetoacetyl-CoA reductase: IM40_05110.
* Glycine => L-Serine. 5,10-Methylenetetrahydrofolate + Glycine + H2O <=> Tetrahydrofolate + L-Serine (R00945, EC 2.1.2.1). Catalysed by glycine hydroxymethyltransferase: glyA (IM40_03325).
* Glycine => Ammonia. Glycine + Tetrahydrofolate + NAD+ <=> 5,10-Methylenetetrahydrofolate + Ammonia + CO2 + NADH + H+ (R01221, EC 1.4.1.27). Catalysed by dihydrolipoyl dehydrogenase: IM40_06310, IM40_07210.
* Acetate => Acetyl-CoA. ATP + Acetate + CoA <=> AMP + Diphosphate + Acetyl-CoA (R00235, EC 6.2.1.1). Catalysed by acetyl-CoA synthetase: IM40_03180.
